Organism: Paraflavitalea soli. Proteins placed by automatic annotation (unreviewed entries).

Sub-pathway: L-serine from 3-phospho-D-glycerate
Step 1 of 3: phosphoglycerate dehydrogenase (EC 1.1.1.95); 2-oxoglutarate reductase (EC 1.1.1.399). Genes: D3H65_03690 (A0A3B7MHR3)
  (2R)-3-phosphoglycerate + NAD(+) = 3-phosphooxypyruvate + NADH + H(+) [RHEA:12641]
  (R)-2-hydroxyglutarate + NAD(+) = 2-oxoglutarate + NADH + H(+) [RHEA:49612]
Step 2 of 3: phosphoserine transaminase (EC 2.6.1.52). Genes: serC (D3H65_21475, A0A3B7N053)
  O-phospho-L-serine + 2-oxoglutarate = 3-phosphooxypyruvate + L-glutamate [RHEA:14329]
  4-(phosphooxy)-L-threonine + 2-oxoglutarate = (R)-3-hydroxy-2-oxo-4-phosphooxybutanoate + L-glutamate [RHEA:16573]

Pathway: L-serine biosynthesis (amino-acid biosynthesis) in Paraflavitalea soli.
